One subsystem of Gut microbiome atlas model msp_1092, a genome-scale metabolic model of unclassified Sutterellaceae (metagenomic species pangenome msp_1092): 9 reactions.
The model file names no subsystems; reactions are grouped by the subsystem or pathway that their identifiers have in BiGG, VMH, KEGG or MetaCyc, so a group may be only a fragment of its pathway.

1. N-Formylanthranilate amidohydrolase, EC 3.5.1.9
   H2O + Formylanthranilate ⇌ Formate + H+ + Anthranilate  (cytosol)

2. N-Formyl-L-kynurenine amidohydrolase, EC 3.5.1.9
   H2O + N-Formylkynurenine ⇌ Formate + H+ + L-Kynurenine  (cytosol)

3. Aryl-formylamine amidohydrolase, EC 3.5.1.9
   H2O + 5-Hydroxy-N-formylkynurenine ⇌ Formate + H+ + 5-Hydroxykynurenine  (cytosol)

4. Indole-3-acetaldehyde:NAD+ oxidoreductase, EC 1.2.1.3
   H2O + NAD + Indoleacetaldehyde → NADH + 2 H+ + Indoleacetate  (cytosol)

5. Indole-3-acetamide amidohydrolase, EC 3.5.1.4
   H2O + Indole-3-acetamide → NH3 + Indoleacetate  (cytosol)

6. S-Adenosyl-L-homocysteine:N-acetylserotonin O-methyltransferase, EC 2.1.1.4
   S-Adenosyl-L-methionine + N-Acetylserotonin → S-Adenosyl-homocysteine + H+ + Melatonin  (cytosol)

7. 2-Amino-3-carboxymuconate semialdehyde carboxy-lyase, EC 4.1.1.45
   2 H+ + 2-Amino-3-carboxymuconate semialdehyde ⇌ CO2 + 2-Aminomuconate semialdehyde  (cytosol)

8. 5-Hydroxyindoleacetaldehyde:NAD+ oxidoreductase, EC 1.2.1.3
   H2O + NAD + 5-Hydroxyindoleacetaldehyde → NADH + 2 H+ + 5-Hydroxyindoleacetate  (cytosol)

9. S-Adenosyl-L-methionine:N-acetylserotonin O-methyltransferase, EC 2.1.1.4
   S-Adenosyl-L-methionine + 5-Hydroxyindoleacetate → S-Adenosyl-homocysteine + H+ + 5-Methoxyindoleacetate  (cytosol)

Subsystem: Tryptophan metabolism